Gluconeogenesis in Tepidimicrobium xylanilyticum

Class: Carbohydrate biosynthesis. Proteins placed by automatic annotation (unreviewed entries).

Member: pyruvate, water dikinase (EC 2.7.9.2). Genes: SAMN05660923_02784 (A0A1H3DXW4)
  pyruvate + ATP + H2O = phosphoenolpyruvate + AMP + phosphate + 2 H(+) [RHEA:11364]
Member: glucose-6-phosphate isomerase (EC 5.3.1.9). Genes: pgi (SAMN05660923_01481, A0A1H2XLS5)
  alpha-D-glucose 6-phosphate = beta-D-fructose 6-phosphate [RHEA:11816]
Member: triose-phosphate isomerase (EC 5.3.1.1). Genes: tpiA (SAMN05660923_01949, A0A1H3A087)
  D-glyceraldehyde 3-phosphate = dihydroxyacetone phosphate [RHEA:18585]
Member: phosphoenolpyruvate carboxykinase (ATP) (EC 4.1.1.49). Genes: SAMN05660923_00321 (A0A1H2R9M6)
  oxaloacetate + ATP = phosphoenolpyruvate + ADP + CO2 [RHEA:18617]
Member: L-serine ammonia-lyase (EC 4.3.1.17). Genes: SAMN05660923_02000 (A0A1H3A7J6)
  L-serine = pyruvate + NH4(+) [RHEA:19169]
Member: pyruvate carboxylase (EC 6.4.1.1). Genes: SAMN05660923_00662 (A0A1H2TBK2)
  hydrogencarbonate + pyruvate + ATP = oxaloacetate + ADP + phosphate + H(+) [RHEA:20844]
